Mismatch repair - Filimonas lacunae
KEGG pathway fln03430
Organism: Filimonas lacunae (Prokaryotes > Bacteria > Bacteroidota > Filimonas)
Projected from a reference pathway through KEGG orthologs, so not all of it need apply to this organism.
Class: Genetic Information Processing > Replication and repair

Genes:
FLA_1967: MutS-related protein, family 1 [K03555]
FLA_4531: DNA mismatch repair protein MutS [K03555]
FLA_2963: MutS-related protein, family 1 [K03555]
FLA_2964: MutS-related protein, family 1 [K03555]
FLA_6378: MutS-related protein, family 1 [K03555]
FLA_4080: recombination inhibitory protein MutS2 [K07456]
FLA_6128: DNA mismatch repair protein MutL [K03572]
FLA_5807: ATP-dependent DNA helicase UvrD/PcrA [K03657; EC 5.6.2.4]
FLA_6036: ATP-dependent DNA helicase UvrD/PcrA [K03657; EC 5.6.2.4]
FLA_4367: exodeoxyribonuclease VII large subunit [K03601; EC 3.1.11.6]
FLA_4368: exodeoxyribonuclease VII small subunit [K03602; EC 3.1.11.6]
FLA_4648: single-stranded-DNA-specific exonuclease RecJ [K07462; EC 3.1.-.-]
FLA_5368: single-stranded DNA-binding protein [K03111]
FLA_0646: single-stranded DNA-binding protein [K03111]
FLA_4115: DNA polymerase III alpha subunit [K02337; EC 2.7.7.7]
FLA_5815: DNA polymerase III beta subunit [K02338; EC 2.7.7.7]
FLA_6208: DNA polymerase III subunits gamma and tau [K02343; EC 2.7.7.7]
FLA_1689: DNA polymerase III delta subunit [K02340; EC 2.7.7.7]
FLA_6158: DNA polymerase III delta prime subunit [K02341; EC 2.7.7.7]
FLA_0183: DNA polymerase III alpha subunit [K02342; EC 2.7.7.7]
FLA_1718: DNA polymerase III epsilon subunit [K02342; EC 2.7.7.7]
FLA_0586: DNA Pol III Epsilon Chain [K02342; EC 2.7.7.7]
FLA_6111: DNA ligase [K01972; EC 6.5.1.2]
